# Ubiquitin mediated proteolysis - Chaetura pelagica (chimney swift)
KEGG pathway cpea04120
Organism: Chaetura pelagica (chimney swift) (Eukaryotes > Animals > Birds > other Neoaves)
Projected from a reference pathway through KEGG orthologs, so not all of it need apply to this organism.
Class: Genetic Information Processing > Folding, sorting and degradation

Protein ubiquitination plays an important role in eukaryotic cellular processes. It mainly functions as a signal for 26S proteasome dependent protein degradation. The addition of ubiquitin to proteins being degraded is performed by a reaction cascade consisting of three enzymes, named E1 (ubiquitin activating enzyme), E2 (ubiquitin conjugating enzyme), and E3 (ubiquitin ligase). Each E3 has specificity to its substrate, or proteins to be targeted by ubiquitination. Many E3s are discovered in eukaryotes and they are classified into four types: HECT type, U-box type, single RING-finger type, and multi-subunit RING-finger type. Multi-subunit RING-finger E3s are exemplified by cullin-Rbx E3s and APC/C. They consist of a RING-finger-containing subunit (RBX1 or RBX2) that functions to bind E2s, a scaffold-like cullin molecule, adaptor proteins, and a target recognizing subunit that binds substrates.

Genes:
UBB (104398927): polyubiquitin-B [K08770]
UBC (104388715): polyubiquitin-C isoform X1 [K08770]
RPS27A (104395228): ubiquitin-40S ribosomal protein S27a [K02977]
SAE1 (104384808): SUMO-activating enzyme subunit 1 [K10684; EC 6.2.1.45]
UBA2 (104396392): SUMO-activating enzyme subunit 2 [K10685; EC 6.2.1.45]
UBA3 (104388080): NEDD8-activating enzyme E1 catalytic subunit [K10686; EC 6.2.1.64]
UBA6 (104398801): ubiquitin-like modifier-activating enzyme 6 [K10699; EC 6.2.1.45]
UBE2A (104388359): ubiquitin-conjugating enzyme E2 A [K10573; EC 2.3.2.23]
UBE2B (104386819): ubiquitin-conjugating enzyme E2 B [K10574; EC 2.3.2.23]
UBE2D1 (104387620): ubiquitin-conjugating enzyme E2 D1 [K06689; EC 2.3.2.23]
UBE2D2 (104398231): ubiquitin-conjugating enzyme E2 D2 [K06689; EC 2.3.2.23]
UBE2D3 (104393651): ubiquitin-conjugating enzyme E2 D3 isoform X1 [K06689; EC 2.3.2.23]
UBE2E3 (104387420): ubiquitin-conjugating enzyme E2 E3 [K20217; EC 2.3.2.23]
UBE2E1 (104397545): ubiquitin-conjugating enzyme E2 E1 isoform X1 [K20217; EC 2.3.2.23]
UBE2E2 (104397546): ubiquitin-conjugating enzyme E2 E2 isoform X1 [K20217; EC 2.3.2.23]
UBE2F (104398761): NEDD8-conjugating enzyme UBE2F [K10687; EC 2.3.2.34]
UBE2G1 (104396246): ubiquitin-conjugating enzyme E2 G1 [K10575; EC 2.3.2.23]
UBE2G2 (104387921): ubiquitin-conjugating enzyme E2 G2 [K04555; EC 2.3.2.23]
UBE2H (104397665): ubiquitin-conjugating enzyme E2 H [K10576; EC 2.3.2.23]
UBE2I (104393098): SUMO-conjugating enzyme UBC9 [K10577]
UBE2J1 (104391256): ubiquitin-conjugating enzyme E2 J1 [K10578; EC 2.3.2.23]
UBE2J2 (104395468): ubiquitin-conjugating enzyme E2 J2 [K04554; EC 2.3.2.23]
UBE2K (104396281): LOW QUALITY PROTEIN: ubiquitin-conjugating enzyme E2 K [K04649; EC 2.3.2.23]
UBE2L3 (104388748): ubiquitin-conjugating enzyme E2 L3 [K04552; EC 2.3.2.23]
UBE2N (104398021): ubiquitin-conjugating enzyme E2 N [K10580; EC 2.3.2.23]
UBE2O (104387774): E2/E3 hybrid ubiquitin-protein ligase UBE2O [K10581; EC 2.3.2.24]
UBE2Q1 (104390609): ubiquitin-conjugating enzyme E2 Q1 [K10582; EC 2.3.2.23]
UBE2Q2 (104385969): ubiquitin-conjugating enzyme E2 Q2 [K10582; EC 2.3.2.23]
UBE2R2 (104395824): ubiquitin-conjugating enzyme E2 R2 [K02207; EC 2.3.2.23]
104397195: ubiquitin-conjugating enzyme E2 R2-like [K02207; EC 2.3.2.23]
104392439: ubiquitin-conjugating enzyme E2 R1 [K02207; EC 2.3.2.23]
104392440: ubiquitin-conjugating enzyme E2 R1-like [K02207; EC 2.3.2.23]
UBE2W (104386895): ubiquitin-conjugating enzyme E2 W [K10688; EC 2.3.2.23, 2.3.2.25]
UBE2Z (104398454): ubiquitin-conjugating enzyme E2 Z [K10585; EC 2.3.2.23]
BIRC6 (104394917): baculoviral IAP repeat-containing protein 6 [K10586; EC 2.3.2.23]
UBE3A (104389704): ubiquitin-protein ligase E3A [K10587; EC 2.3.2.26]
UBE3B (104388015): ubiquitin-protein ligase E3B [K10588; EC 2.3.2.26]
UBE3C (104397119): ubiquitin-protein ligase E3C [K10589; EC 2.3.2.26]
SMURF1 (104385284): E3 ubiquitin-protein ligase SMURF1 [K04678; EC 2.3.2.26]
SMURF2 (104393216): E3 ubiquitin-protein ligase SMURF2 [K04678; EC 2.3.2.26]
ITCH (104390256): E3 ubiquitin-protein ligase Itchy homolog [K05632; EC 2.3.2.26]
WWP1 (104396562): NEDD4-like E3 ubiquitin-protein ligase WWP1 [K05633; EC 2.3.2.26]
WWP2 (104398371): LOW QUALITY PROTEIN: NEDD4-like E3 ubiquitin-protein ligase WWP2 [K05630; EC 2.3.2.26]
TRIP12 (104392254): E3 ubiquitin-protein ligase TRIP12 isoform X1 [K10590; EC 2.3.2.26]
NEDD4 (104385901): LOW QUALITY PROTEIN: E3 ubiquitin-protein ligase NEDD4 [K10591; EC 2.3.2.26]
NEDD4L (104394096): E3 ubiquitin-protein ligase NEDD4-like isoform X1 [K13305; EC 2.3.2.26]
UBR5 (104396604): E3 ubiquitin-protein ligase UBR5 [K10593; EC 2.3.2.26]
HERC1 (104385874): probable E3 ubiquitin-protein ligase HERC1 [K10594; EC 2.3.2.26]
104386253: E3 ubiquitin-protein ligase HERC2 [K10595; EC 2.3.2.26]
104387174: probable E3 ubiquitin-protein ligase HERC3 isoform X1 [K10614; EC 2.3.2.26]
HERC4 (104386271): probable E3 ubiquitin-protein ligase HERC4 isoform X1 [K10615; EC 2.3.2.26]
UBE4B (104395450): ubiquitin conjugation factor E4 B isoform X1 [K10597; EC 2.3.2.27]
STUB1 (104395864): E3 ubiquitin-protein ligase CHIP isoform X1 [K09561; EC 2.3.2.27]
PPIL2 (104388788): peptidyl-prolyl cis-trans isomerase-like 2 [K10598; EC 5.2.1.8]
PRPF19 (104393365): pre-mRNA-processing factor 19 [K10599; EC 2.3.2.27]
UBOX5 (104390653): RING finger protein 37 isoform X1 [K10600; EC 2.3.2.27]
MDM2 (104388814): E3 ubiquitin-protein ligase Mdm2 isoform X1 [K06643; EC 2.3.2.27]
CBL (104386069): LOW QUALITY PROTEIN: E3 ubiquitin-protein ligase CBL [K04707; EC 2.3.2.27]
CBLB (104384962): E3 ubiquitin-protein ligase CBL-B [K22517; EC 2.3.2.27]
PRKN (104390821): E3 ubiquitin-protein ligase parkin [K04556; EC 2.3.2.31]
SIAH1 (104388575): E3 ubiquitin-protein ligase SIAH1 [K04506; EC 2.3.2.27]
TRAF6 (104388407): TNF receptor-associated factor 6 [K03175; EC 2.3.2.27]
MAP3K1 (104395629): mitogen-activated protein kinase kinase kinase 1 [K04416; EC 2.7.11.25]
COP1 (104386136): E3 ubiquitin-protein ligase RFWD2 [K10143; EC 2.3.2.27]
RCHY1 (104390599): RING finger and CHY zinc finger domain-containing protein 1 [K10144; EC 2.3.2.27]
BIRC2 (104390268): baculoviral IAP repeat-containing protein 2 [K16060]
XIAP (104388277): E3 ubiquitin-protein ligase XIAP [K04725; EC 2.3.2.27]
BIRC7 (104389595): baculoviral IAP repeat-containing protein 7 [K16061]
PIAS1 (104386521): E3 SUMO-protein ligase PIAS1 [K04706; EC 2.3.2.-]
PIAS2 (104395338): E3 SUMO-protein ligase PIAS2 [K16063; EC 2.3.2.-]
PIAS3 (104397815): E3 SUMO-protein ligase PIAS3 [K16064; EC 2.3.2.-]
PIAS4 (104395844): E3 SUMO-protein ligase PIAS4 [K16065; EC 2.3.2.27]
SYVN1 (104397780): E3 ubiquitin-protein ligase synoviolin [K10601; EC 2.3.2.27]
MGRN1 (104386843): E3 ubiquitin-protein ligase MGRN1 [K10604; EC 2.3.2.27]
BRCA1 (104385645): breast cancer type 1 susceptibility protein [K10605; EC 2.3.2.27]
FANCL (104397201): E3 ubiquitin-protein ligase FANCL [K10606; EC 2.3.2.27]
MID1 (104394988): E3 ubiquitin-protein ligase Midline-1 isoform X1 [K08285; EC 2.3.2.27]
TRIM32 (104397930): LOW QUALITY PROTEIN: E3 ubiquitin-protein ligase TRIM32 [K10607; EC 2.3.2.27]
TRIM37 (104398912): E3 ubiquitin-protein ligase TRIM37 [K10608; EC 2.3.2.27]
RBX1 (104387596): E3 ubiquitin-protein ligase RBX1 [K03868; EC 2.3.2.32]
CUL1 (104392173): cullin-1 [K03347]
SKP1 (104386829): S-phase kinase-associated protein 1 [K03094]
FBXW11 (104395724): F-box/WD repeat-containing protein 11 [K03362]
BTRC (104390874): F-box/WD repeat-containing protein 1A [K03362]
SKP2 (104398599): S-phase kinase-associated protein 2 [K03875]
104385318: F-box/WD repeat-containing protein 7-like [K10260]
FBXW7 (104387187): F-box/WD repeat-containing protein 7 isoform X1 [K10260]
FBXO2 (104395438): F-box only protein 2 [K10099]
FBXO4 (104392225): F-box only protein 4 [K10291]
CUL2 (104397063): cullin-2 [K03870]
ELOC (104386896): transcription elongation factor B polypeptide 1 isoform X1 [K03872]
CUL3 (104392243): cullin-3 [K03869]
KLHL13 (104395087): kelch-like protein 13 isoform X1 [K10447]
RHOBTB1 (104386262): rho-related BTB domain-containing protein 1 isoform X1 [K07868]
RHOBTB2 (104397215): LOW QUALITY PROTEIN: rho-related BTB domain-containing protein 2 [K07868]
CUL4A (104389020): cullin-4A [K10609]
CUL4B (104388274): cullin-4B [K10609]
DDB1 (104386493): DNA damage-binding protein 1 [K10610]
DDB2 (104390410): LOW QUALITY PROTEIN: DNA damage-binding protein 2 [K10140]
ERCC8 (104395636): DNA excision repair protein ERCC-8 isoform X1 [K10570]
DET1 (104394446): LOW QUALITY PROTEIN: DET1 homolog [K10571]
CUL5 (104390285): cullin-5 [K10612]
SOCS1 (104393688): suppressor of cytokine signaling 1 [K04694]
SOCS3 (104398552): suppressor of cytokine signaling 3 [K04696]
FBXW8 (104386999): F-box/WD repeat-containing protein 8 [K10264]
ANAPC2 (104385843): anaphase-promoting complex subunit 2 [K03349]
FZR1 (104393882): fizzy-related protein homolog isoform X1 [K03364]
ANAPC1 (104395016): anaphase-promoting complex subunit 1 [K03348]
CDC27 (104397956): LOW QUALITY PROTEIN: cell division cycle protein 27 homolog [K03350]
ANAPC4 (104397345): anaphase-promoting complex subunit 4 [K03351]
ANAPC5 (104389415): anaphase-promoting complex subunit 5 isoform X1 [K03352]
CDC16 (104389015): cell division cycle protein 16 homolog [K03353]
ANAPC7 (104389438): anaphase-promoting complex subunit 7 [K03354]
CDC23 (104385084): cell division cycle protein 23 homolog [K03355]
ANAPC10 (104398782): anaphase-promoting complex subunit 10 [K03357]
ANAPC13 (104385089): anaphase-promoting complex subunit 13 [K12456]
ANAPC16 (104387614): anaphase-promoting complex subunit 16 isoform X1 [K25229]
